D-alanine biosynthesis in Chryseobacterium glaciei

Class: Amino-acid biosynthesis. Proteins placed by automatic annotation (unreviewed entries).

Sub-pathway: D-alanine from L-alanine
Step 1 of 1: alanine racemase (EC 5.1.1.1). Genes: A0O34_09300 (A0A172XV48)
  L-alanine = D-alanine [RHEA:20249]
